AGORA2 Curvibacter gracilis ATCC BAA 807, a genome-scale metabolic model of Curvibacter gracilis ATCC BAA 807: subsystems with one or two reactions

1. 3-Hydroxypropionyl-CoA hydro-lyase
   3-hydroxypropanoyl-CoA(4-) <-> H2O + acryloyl-CoA(4-)  (cytosol)
   Genes: L880_RS0103480 or L880_RS0114555 or L880_RS0127210 or L880_RS0112980 or L880_RS0114530 or L880_RS0129385 or L880_RS0126000 or L880_RS0130220 or L880_RS0125995 or L880_RS0118655 or L880_RS0103285 or L880_RS0123435 or L880_RS0113640 or L880_RS0118675 or L880_RS0123685 or L880_RS0101515 or L880_RS0117070 or L880_RS0113595 or L880_RS0111610 or L880_RS0130720 or L880_RS0119605 or L880_RS0113240 or L880_RS0110630 or L880_RS0108130
Subsystem: Carbon fixation pathways in prokaryotes

1. 4-Nitrophenyl phosphate phosphohydrolase, EC 3.1.3.1, 3.1.3.2, 3.1.3.41
   4-nitrophenyl phosphate(2-) + H2O -> H+ + phosphate + 4-Hydroxynitrobenzene, p-Nitrophenol  (cytosol)
   Genes: L880_RS0120360 or L880_RS0120340 or L880_RS0120355
2. Acylamide aminohydrolase, EC 3.5.1.4
   Benzamide + H2O -> benzoate + Ammonium  (cytosol)
   Genes: L880_RS0106330
Subsystem: Aminobenzoate degradation

1. Benzamide diffusion extracellular to periplasm
   Benzamide [extracellular space] <-> Benzamide [periplasm]
Subsystem: Transport, extracellular

1. Glucose-1-Phosphate Thymidylyltransferase, EC 2.7.7.24
   dTTP + D-Glucose 1-phosphate + H+ -> dTDP-glucose(2-) + Diphosphate  (cytosol)
   Genes: L880_RS0128680
2. DTDPglucose 4, 6-Dehydratase, EC 4.2.1.46
   dTDP-glucose(2-) -> dTDP-4-dehydro-6-deoxy-alpha-D-glucose(2-) + H2O  (cytosol)
   Genes: L880_RS0128690 or L880_RS32475
Subsystem: Nucleotide sugar metabolism

1. UTP-Glucose-1-Phosphate Uridylyltransferase, EC 2.7.7.9
   D-Glucose 1-phosphate + H+ + UTP <-> Diphosphate + UDPglucose  (cytosol)
   Genes: L880_RS0118915
2. UDPglucose 4-Epimerase, EC 5.1.3.2
   UDPglucose <-> UDP-D-galactose(2-)  (cytosol)
   Genes: L880_RS0104920 or L880_RS0108225 or L880_RS0107115 or L880_RS0123730
Subsystem: Galactose metabolism

1. glutamyl-tRNA reductase, EC 1.2.1.70
   L-Glutamyl-tRNA(Glu) + H+ + NADPH -> L-Glutamate 1-semialdehyde + NADP+ + tRNA (Glu)  (cytosol)
   Genes: L880_RS0127605
2. Glutamyl-tRNA synthetase, EC 6.1.1.17
   ATP + L-glutamate + tRNA (Glu) -> AMP + L-Glutamyl-tRNA(Glu) + Diphosphate  (cytosol)
   Genes: L880_RS0112040
Subsystem: tRNA Charging

1. Carboxylic Acid Dissociation, EC 4.2.1.1
   CO2 + H2O <-> H+ + Bicarbonate  (cytosol)
   Genes: L880_RS34670 or L880_RS0110250 or L880_RS0128650 or L880_RS0104065 or L880_RS0111010
Subsystem: Miscellaneous

1. H+/K+ Gastric/Non-Gastric P-ATPase And ABC ATPase, periplasmatic, EC 3.6.3.10, 3.6.3.12
   ATP [cytosol] + H2O [cytosol] + potassium [periplasm] -> ADP [cytosol] + H+ [periplasm] + potassium [cytosol] + phosphate [cytosol]
2. NAD(P) transhydrogenase, periplasmatic, EC 1.6.1.1
   2 H+ [periplasm] + NADH [cytosol] + NADP+ [cytosol] -> 2 H+ [cytosol] + NAD+ [cytosol] + NADPH [cytosol]
Subsystem: Drug metabolism

1. isochorismatase, EC 3.3.2.1
   H2O + Isochorismate -> 2,3-Dihydro-2,3-dihydroxybenzoate + Pyruvate  (cytosol)
   Genes: L880_RS0108505 or L880_RS0119380 or L880_RS0106535 or L880_RS0108515
Subsystem: Biosynthesis of siderophore group nonribosomal peptides

1. phosphonoacetaldehyde hydrolase, EC 3.11.1.1
   H2O + Phosphonoacetaldehyde -> Acetaldehyde + phosphate  (cytosol)
   Genes: L880_RS0130485
Subsystem: Aminophosphonate metabolism

1. Inorganic Diphosphatase, EC 3.6.1.1
   H2O + Diphosphate -> H+ + 2 phosphate  (cytosol)
   Genes: L880_RS0109205
Subsystem: Oxidative phosphorylation

1. Selenophosphate Synthase, EC 2.7.9.3
   ATP + H2O + Selenide -> AMP + phosphate + Selenophosphate  (cytosol)
   Genes: L880_RS0111860
Subsystem: Selenoamino acid metabolism

1. Acetyl-CoA:acetoacetyl-CoA transferase, alpha subunit (EC 2.8.3.8), EC 2.8.3.-
   Naphthyl-2-methyl-succinic acid + Succinyl-CoA <-> Naphthyl-2-methyl-succinyl-CoA + Succinate  (cytosol)
   Genes: L880_RS0112890 and (L880_RS31500 or L880_RS0112890)
Subsystem: Naphthalene degradation